L-lysine biosynthesis via DAP pathway in Methyloglobulus morosus KoM1

Class: Amino-acid biosynthesis. Proteins placed by automatic annotation (unreviewed entries).

Sub-pathway: (S)-tetrahydrodipicolinate from L-aspartate
Step 1 of 4: aspartate kinase (EC 2.7.2.4). Genes: lysC (MGMO_79c00050, V5DXC7)
  L-aspartate + ATP = 4-phospho-L-aspartate + ADP [RHEA:23776]
Step 2 of 4: aspartate-semialdehyde dehydrogenase (EC 1.2.1.11). Genes: asd (MGMO_7c00090, V5BKZ4)
  L-aspartate 4-semialdehyde + phosphate + NADP(+) = 4-phospho-L-aspartate + NADPH + H(+) [RHEA:24284]
Step 3 of 4: 4-hydroxy-tetrahydrodipicolinate synthase (EC 4.3.3.7). Genes: dapA (MGMO_8c00500, V5CAS1)
  L-aspartate 4-semialdehyde + pyruvate = (2S,4S)-4-hydroxy-2,3,4,5-tetrahydrodipicolinate + H2O + H(+) [RHEA:34171]
Step 4 of 4: 4-hydroxy-tetrahydrodipicolinate reductase (EC 1.17.1.8). Genes: dapB (MGMO_64c00010, V5BWK5)
  (S)-2,3,4,5-tetrahydrodipicolinate + NADP(+) + H2O = (2S,4S)-4-hydroxy-2,3,4,5-tetrahydrodipicolinate + NADPH + H(+) [RHEA:35331]
  (S)-2,3,4,5-tetrahydrodipicolinate + NAD(+) + H2O = (2S,4S)-4-hydroxy-2,3,4,5-tetrahydrodipicolinate + NADH + H(+) [RHEA:35323]

Sub-pathway: LL-2,6-diaminopimelate from (S)-tetrahydrodipicolinate (succinylase route)
Step 1 of 3: 2,3,4,5-tetrahydropyridine-2,6-dicarboxylate N-succinyltransferase (EC 2.3.1.117). Genes: dapD (MGMO_107c00060, V5BDE9)
  (S)-2,3,4,5-tetrahydrodipicolinate + succinyl-CoA + H2O = (S)-2-succinylamino-6-oxoheptanedioate + CoA [RHEA:17325]

Sub-pathway: DL-2,6-diaminopimelate from LL-2,6-diaminopimelate
Step 1 of 1: diaminopimelate epimerase (EC 5.1.1.7). Genes: dapF (MGMO_97c00300, V5BZA3)
  (2S,6S)-2,6-diaminopimelate = meso-2,6-diaminopimelate [RHEA:15393]

Sub-pathway: L-lysine from DL-2,6-diaminopimelate
Step 1 of 1: diaminopimelate decarboxylase (EC 4.1.1.20). Genes: lysA (MGMO_57c00020, V5C1R5)
  meso-2,6-diaminopimelate + H(+) = L-lysine + CO2 [RHEA:15101]
